Pathway: Carotenoid biosynthesis - Mammaliicoccus fleurettii
KEGG pathway sff00906
Organism: Mammaliicoccus fleurettii (Prokaryotes > Bacteria > Bacilli > Mammaliicoccus)
The steps and any description are KEGG's general ones. This genome's genes are matched to them by orthology.
Class: Metabolism > Metabolism of terpenoids and polyketides

Reactions
- 4,4'-Diaponeurosporen-4-al => 4,4'-Diaponeurosporenic acid. 4,4'-Diaponeurosporen-4-al + Reduced acceptor + Oxygen <=> 4,4'-Diaponeurosporenic acid + Acceptor + H2O (R09728, EC 1.2.99.-). Catalysed by 4,4'-diapolycopenoate synthase / 4,4'-diaponeurosporenal dehydrogenase: FOB90_03705.
- 4,4'-Diapolycopenedial => 4,4'-Diapolycopene-4,4'-dioate. 4,4'-Diapolycopenedial + 2 H2O + 2 Acceptor <=> 4,4'-Diapolycopene-4,4'-dioate + 2 Reduced acceptor (R11914, EC 1.2.99.10). Catalysed by 4,4'-diapolycopenoate synthase / 4,4'-diaponeurosporenal dehydrogenase: FOB90_03705.
